# Protein biosynthesis > translation initiation > Pre-Initiation Complex (PIC) module > eIF2 Met-tRNA binding factor activity > eIF2-alpha kinase (GCN2)

Organism: Aquilegia oxysepala
Source: MapMan bin assignment (PLAZA 5.0)

Genes assigned to this bin (1):
- Aqoxy2G04161

Identifier: 17.4.1.2.5
Parent bin: Protein biosynthesis > translation initiation > Pre-Initiation Complex (PIC) module > eIF2 Met-tRNA binding factor activity
